Thiamine diphosphate biosynthesis in Lachnellula occidentalis

Class: Cofactor biosynthesis. Proteins placed by automatic annotation (unreviewed entries).

Sub-pathway: thiamine diphosphate from thiamine
Step 1 of 1: thiamine diphosphokinase (EC 2.7.6.2). Genes: TPK1 (LOCC1_G000980, A0A8H8S8K4)
  thiamine + ATP = thiamine diphosphate + AMP + H(+) [RHEA:11576]

Sub-pathway: thiamine phosphate from 4-amino-2-methyl-5-diphosphomethylpyrimidine and 4-methyl-5-(2-phosphoethyl)-thiazole
Step 1 of 1: thiamine phosphate synthase (EC 2.5.1.3); hydroxyethylthiazole kinase (EC 2.7.1.50). Genes: thi4 (LOCC1_G004559, A0A8H8RRW4)
  2-(2-carboxy-4-methylthiazol-5-yl)ethyl phosphate + 4-amino-2-methyl-5-(diphosphooxymethyl)pyrimidine + 2 H(+) = thiamine phosphate + CO2 + diphosphate [RHEA:47848]
  4-methyl-5-(2-phosphooxyethyl)-thiazole + 4-amino-2-methyl-5-(diphosphooxymethyl)pyrimidine + H(+) = thiamine phosphate + diphosphate [RHEA:22328]
  2-[(2R,5Z)-2-carboxy-4-methylthiazol-5(2H)-ylidene]ethyl phosphate + 4-amino-2-methyl-5-(diphosphooxymethyl)pyrimidine + 2 H(+) = thiamine phosphate + CO2 + diphosphate [RHEA:47844]
  5-(2-hydroxyethyl)-4-methylthiazole + ATP = 4-methyl-5-(2-phosphooxyethyl)-thiazole + ADP + H(+) [RHEA:24212]
